# RNA processing > spliceosome-mediated pre-mRNA splicing > MAC/NTC spliceosome-associated complex > core components > component *(MAC16/PRP8)

Organism: Solanum tuberosum
Source: MapMan bin assignment (Mercator4 v7, UniTato)

Genes assigned to this bin (1):
- Soltu.DM.07G004740

Identifier: 15.1.5.1.15
Parent bin: RNA processing > spliceosome-mediated pre-mRNA splicing > MAC/NTC spliceosome-associated complex > core components
